# Chromatin organisation > post-translational histone modification > histone lysine methylation > class-I histone methyltransferase activities > PRC2 histone methylation complex > associated protein factors > histone H3 methylation reader (PWO)

Organism: Quercus lobata
Source: MapMan bin assignment (PLAZA 5.0)

Genes assigned to this bin (2):
- LOC115959835 (Tudor/PWWP/MBT superfamily protein)
- LOC115992192 (uncharacterized protein At1g51745-like)

Identifier: 12.3.3.2.1.2.6
Parent bin: Chromatin organisation > post-translational histone modification > histone lysine methylation > class-I histone methyltransferase activities > PRC2 histone methylation complex > associated protein factors
